MapMan bin: Protein homeostasis > proteolysis > metallopeptidase activities > M10-class metalloprotease (Matrixin)
Species: Brassica napus
Database: MapMan bin assignment (PLAZA 5.0)
Identifier: 19.4.5.3
Parent bin: Protein homeostasis > proteolysis > metallopeptidase activities

Genes assigned to this bin (14):
A01p20770 A03p50070 A05p05130 A07p31210 A07p36660 A09p17810 A09p40750 C01p26000 C04p05980 C05p23260 C06p36260 C06p44060 C07p48120 C09p22160
